EMBL GEMs Altererythrobacter marensis KCTC 22370: Lipids
Organism: Altererythrobacter marensis KCTC 22370
5 reactions and 4 genes.
The model file names no subsystems; reactions are grouped by the subsystem or pathway that their identifiers have in BiGG, VMH, KEGG or MetaCyc, so a group may be only a fragment of its pathway.

- Acetyl-CoA + Decanoyl CoA <-> 3-Oxododecanoyl-CoA + CoA in the cytosol. Acetyl CoA C acyltransferase  decanoyl CoA (EC 2.3.1.16), encoded by WP_047805629.1.
- Acetyl-CoA + Dodecanoyl CoA n C120CoA <-> 3-Oxotetradecanoyl-CoA + CoA in the cytosol. Acetyl CoA C acyltransferase  dodecanoyl CoA, encoded by WP_047805629.1.
- O2 + 2 2-Methylbutanoyl-CoA -> 2 H2O + 2 Trans-2-Methylbut-2-enoyl-CoA in the cytosol. Acyl CoA dehydrogenase  2 methylbutnoyl CoA (EC 1.3.99.2), encoded by WP_047807320.1.
- NAD+ + Decanoyl CoA <-> Trans-Dec-2-enoyl-CoA + H+ + NADH in the cytosol. Acyl CoA dehydrogenase  decanoyl CoA (EC 1.1.1, 1.3.99.3), encoded by WP_047806653.1 or WP_047807418.1.
- NAD+ + Dodecanoyl CoA n C120CoA <-> H+ + NADH + Trans Dodec 2 enoyl CoA in the cytosol. Acyl CoA dehydrogenase  dodecanoyl CoA, encoded by WP_047806653.1 or WP_047807418.1.